(R)-pantothenate biosynthesis in Corynebacterium riegelii

Class: Cofactor biosynthesis. Proteins placed by automatic annotation (unreviewed entries).

Sub-pathway: (R)-pantothenate from (R)-pantoate and beta-alanine
Step 1 of 1: pantoate--beta-alanine ligase (AMP-forming) (EC 6.3.2.1). Genes: AK829_11720 (A0A0K1RE35)
  (R)-pantoate + beta-alanine + ATP = (R)-pantothenate + AMP + diphosphate + H(+) [RHEA:10912]
